L-histidine biosynthesis in Neolewinella aurantiaca

Class: Amino-acid biosynthesis. Proteins placed by automatic annotation (unreviewed entries).

Sub-pathway: L-histidine from 5-phospho-alpha-D-ribose 1-diphosphate
Step 1 of 9: ATP phosphoribosyltransferase (EC 2.4.2.17). Genes: hisG (FUA23_08330, A0A5C7FJC2)
  1-(5-phospho-beta-D-ribosyl)-ATP + diphosphate = 5-phospho-alpha-D-ribose 1-diphosphate + ATP [RHEA:18473]
Step 3 of 9: phosphoribosyl-AMP cyclohydrolase (EC 3.5.4.19); phosphoribosyl-ATP diphosphatase (EC 3.6.1.31). Genes: hisI (FUA23_15710, A0A5C7FF87)
  1-(5-phospho-beta-D-ribosyl)-5'-AMP + H2O = 1-(5-phospho-beta-D-ribosyl)-5-[(5-phospho-beta-D-ribosylamino)methylideneamino]imidazole-4-carboxamide [RHEA:20049]
  1-(5-phospho-beta-D-ribosyl)-ATP + H2O = 1-(5-phospho-beta-D-ribosyl)-5'-AMP + diphosphate + H(+) [RHEA:22828]
Step 4 of 9: 1-(5-phosphoribosyl)-5-[(5-phosphoribosylamino)methylideneamino]imidazole-4-carboxamide isomerase (EC 5.3.1.16). Genes: hisA (FUA23_10645, A0A5C7FI34)
  1-(5-phospho-beta-D-ribosyl)-5-[(5-phospho-beta-D-ribosylamino)methylideneamino]imidazole-4-carboxamide = 5-[(5-phospho-1-deoxy-D-ribulos-1-ylimino)methylamino]-1-(5-phospho-beta-D-ribosyl)imidazole-4-carboxamide [RHEA:15469]
Step 5 of 9: imidazole glycerol-phosphate synthase (EC 4.3.2.10). Genes: hisF (FUA23_15705, A0A5C7FLI7)
  5-[(5-phospho-1-deoxy-D-ribulos-1-ylimino)methylamino]-1-(5-phospho-beta-D-ribosyl)imidazole-4-carboxamide + L-glutamine = D-erythro-1-(imidazol-4-yl)glycerol 3-phosphate + 5-amino-1-(5-phospho-beta-D-ribosyl)imidazole-4-carboxamide + L-glutamate + H(+) [RHEA:24793]
Step 5 of 9: imidazole glycerol-phosphate synthase (EC 4.3.2.10); glutaminase (EC 3.5.1.2). Genes: hisH (FUA23_08300, A0A5C7FTU7)
  5-[(5-phospho-1-deoxy-D-ribulos-1-ylimino)methylamino]-1-(5-phospho-beta-D-ribosyl)imidazole-4-carboxamide + L-glutamine = D-erythro-1-(imidazol-4-yl)glycerol 3-phosphate + 5-amino-1-(5-phospho-beta-D-ribosyl)imidazole-4-carboxamide + L-glutamate + H(+) [RHEA:24793]
  L-glutamine + H2O = L-glutamate + NH4(+) [RHEA:15889]
Step 6 of 9: imidazoleglycerol-phosphate dehydratase (EC 4.2.1.19); histidinol-phosphatase (EC 3.1.3.15). Genes: hisB (FUA23_08315, A0A5C7FQ85)
  D-erythro-1-(imidazol-4-yl)glycerol 3-phosphate = 3-(imidazol-4-yl)-2-oxopropyl phosphate + H2O [RHEA:11040]
  L-histidinol phosphate + H2O = L-histidinol + phosphate [RHEA:14465]
Step 7 of 9: histidinol-phosphate transaminase (EC 2.6.1.9). Genes: hisC (FUA23_08320, A0A5C7FJD8)
  L-histidinol phosphate + 2-oxoglutarate = 3-(imidazol-4-yl)-2-oxopropyl phosphate + L-glutamate [RHEA:23744]
Step 9 of 9: histidinol dehydrogenase (EC 1.1.1.23). Genes: hisD (FUA23_08325, A0A5C7FUF7)
  L-histidinol + 2 NAD(+) + H2O = L-histidine + 2 NADH + 3 H(+) [RHEA:20641]
